LPS core biosynthesis in Cupriavidus metallidurans CH34

Class: Bacterial outer membrane biogenesis. Proteins placed by automatic annotation (unreviewed entries).

Member: lipid IVA 3-deoxy-D-manno-octulosonic acid transferase (EC 2.4.99.12). Genes: kdtA (Rmet_2714, Q1LJT9)
  lipid IVA (E. coli) + CMP-3-deoxy-beta-D-manno-octulosonate = alpha-Kdo-(2->6)-lipid IVA (E. coli) + CMP + H(+) [RHEA:28066]
